Pathway: Aminobenzoate degradation - Planctellipticum variicoloris
KEGG pathway pvar00627
Organism: Planctellipticum variicoloris (Prokaryotes > Bacteria > Planctomycetota > Planctellipticum)
Projected from a reference pathway through KEGG orthologs, so not all of it need apply to this organism.
Class: Metabolism > Xenobiotics biodegradation and metabolism

Reactions
Benzoyl phosphate => Benzoate. Benzoyl phosphate + H2O <=> Benzoate + Orthophosphate (R01421, EC 3.6.1.7). Catalysed by acylphosphatase: SH412_004042.
4-Hydroxyphenylglyoxylate => 4-Hydroxybenzaldehyde. 4-Hydroxyphenylglyoxylate <=> 4-Hydroxybenzaldehyde + CO2 (R02672, EC 4.1.1.7). Catalysed by benzoylformate decarboxylase: SH412_003242.
alpha-Oxo-benzeneacetic acid => Benzaldehyde. alpha-Oxo-benzeneacetic acid <=> Benzaldehyde + CO2 (R01764, EC 4.1.1.7). Catalysed by benzoylformate decarboxylase: SH412_003242.
Phenol => 4-Hydroxybenzoate. 4-Hydroxybenzoate <=> Phenol + CO2 (R01238, EC 4.1.1.61). Catalysed by flavin prenyltransferase: SH412_003128.
Benzamide => Benzoate. Benzamide + H2O <=> Benzoate + Ammonia (R05590, EC 3.5.1.4). Catalysed by amidase: SH412_005231.
